superpathway of branched chain amino acid biosynthesis

Organism: Sorghum bicolor
Source: SorghumBicolorCyc table of 20230103 (computationally predicted pathway/genome database)

Identifier: BRANCHED-CHAIN-AA-SYN-PWY
Synonyms: superpathway of L-leucine, L-valine, and L-isoleucine biosynthesis
Pathway class: Proteinogenic Amino Acid Biosynthesis
Sub-pathways: L-valine biosynthesis; L-isoleucine biosynthesis I (from threonine); L-leucine biosynthesis
Linked pathways: L-threonine -> L-threonine biosynthesis
Evidence in the reference record: computational

Steps:
[L-valine biosynthesis]
1. H+ + 2 pyruvate => (S)-2-acetolactate + CO2 (EC 2.2.1.6; ACETOLACTSYN-RXN)
   enzyme: acetolactate synthase, encoded by Sobic.005G082200, Sobic.004G210000, Sobic.004G155800
2. (S)-2-acetolactate + NADPH + H+ => (2R)-2,3-dihydroxy-3-methylbutanoate + NADP+ (EC 1.1.1.86; ACETOLACTREDUCTOISOM-RXN)
   enzyme: (2R)-2,3-dihydroxy-3-methylbutanoate:NADP+ oxidoreductase (isomerizing), encoded by Sobic.003G239900, Sobic.009G239900
3. (2R)-2,3-dihydroxy-3-methylbutanoate => 3-methyl-2-oxobutanoate + H2O (EC 4.2.1.9; DIHYDROXYISOVALDEHYDRAT-RXN)
   enzyme: 2,3-dihydroxy-isovalerate dehydratase, encoded by Sobic.007G167800
4. L-glutamate + 3-methyl-2-oxobutanoate <=> L-valine + 2-oxoglutarate (EC 2.6.1.42; BRANCHED-CHAINAMINOTRANSFERVAL-RXN)
   no enzyme is linked to this step in the database
[L-leucine biosynthesis]
5. acetyl-CoA + 3-methyl-2-oxobutanoate + H2O => (2S)-2-isopropylmalate + coenzyme A + H+ (EC 2.3.3.13; 2-ISOPROPYLMALATESYN-RXN)
   enzyme: 2-isopropylmalate synthase, encoded by Sobic.005G030100, Sobic.008G012400
6. (2S)-2-isopropylmalate <=> 2-isopropylmaleate + H2O (EC 4.2.1.33; 3-ISOPROPYLMALISOM-RXN)
   enzyme: 3-isopropylmalate dehydratase, encoded by Sobic.004G023900, Sobic.004G296800
7. 2-isopropylmaleate + H2O <=> (2R,3S)-3-isopropylmalate (EC 4.2.1.33; RXN-8991)
   enzyme: 3-isopropylmalate dehydratase, encoded by Sobic.004G023900, Sobic.004G296800
8. (2R,3S)-3-isopropylmalate + NAD+ => (2S)-2-isopropyl-3-oxosuccinate + NADH + H+ (EC 1.1.1.85; 3-ISOPROPYLMALDEHYDROG-RXN)
   enzyme: 3-isopropylmalate dehydrogenase, encoded by Sobic.006G275800
9. H+ + (2S)-2-isopropyl-3-oxosuccinate => 4-methyl-2-oxopentanoate + CO2 (RXN-7800; spontaneous)
10. L-glutamate + 4-methyl-2-oxopentanoate <=> L-leucine + 2-oxoglutarate (EC 2.6.1.6, 2.6.1.42; BRANCHED-CHAINAMINOTRANSFERLEU-RXN)
   enzyme: leucine transaminase, encoded by Sobic.001G305600, Sobic.001G447500, Sobic.001G540100, Sobic.001G365200, Sobic.006G176600
[L-isoleucine biosynthesis I (from threonine)]
11. L-threonine => (Z)-2-aminobutenoate + H2O (RXN-15122)
   enzyme: enzyme, encoded by Sobic.001G116100
12. (Z)-2-aminobutenoate => 2-iminobutanoate (RXN-15121; spontaneous)
13. 2-iminobutanoate + H2O => 2-oxobutanoate + ammonium (EC 3.5.99.10; RXN-15123; spontaneous)
   follows step 11
14. H+ + pyruvate + 2-oxobutanoate => (S)-2-aceto-2-hydroxybutanoate + CO2 (EC 2.2.1.6; ACETOOHBUTSYN-RXN)
   no enzyme is linked to this step in the database
   follows step 11
15. H+ + (S)-2-aceto-2-hydroxybutanoate + NADPH => (R)-2,3-dihydroxy-3-methylpentanoate + NADP+ (EC 1.1.1.86; ACETOOHBUTREDUCTOISOM-RXN)
   no enzyme is linked to this step in the database
16. (R)-2,3-dihydroxy-3-methylpentanoate => (3S)-3-methyl-2-oxopentanoate + H2O (EC 4.2.1.9; DIHYDROXYMETVALDEHYDRAT-RXN)
   no enzyme is linked to this step in the database
17. L-glutamate + (3S)-3-methyl-2-oxopentanoate => L-isoleucine + 2-oxoglutarate (EC 2.6.1.42; BRANCHED-CHAINAMINOTRANSFERILEU-RXN)
   no enzyme is linked to this step in the database

Genes (17): Sobic.005G082200, Sobic.004G210000, Sobic.004G155800, Sobic.003G239900, Sobic.009G239900, Sobic.007G167800, Sobic.005G030100, Sobic.008G012400, Sobic.004G023900, Sobic.004G296800, Sobic.006G275800, Sobic.001G305600, Sobic.001G447500, Sobic.001G540100, Sobic.001G365200, Sobic.006G176600, Sobic.001G116100
